# Nucleotide metabolism > purines > catabolism > ureidoglycine aminohydrolase

Organism: Carica papaya
Source: MapMan bin assignment (PLAZA 5.0)

Genes assigned to this bin (1):
- Cpa.g.sc98.38

Identifier: 6.1.5.9
Parent bin: Nucleotide metabolism > purines > catabolism
